Organism: Providencia sneebia DSM 19967. Proteins placed by automatic annotation (unreviewed entries).

Member: ribonucleoside-diphosphate reductase (EC 1.17.4.1). Genes: OO7_05734 (K8WFU3), OO7_05739 (K8WFZ3), OO7_11419 (K8WH48)
  a 2'-deoxyribonucleoside 5'-diphosphate + [thioredoxin]-disulfide + H2O = a ribonucleoside 5'-diphosphate + [thioredoxin]-dithiol [RHEA:23252]
Other members. Genes: nrdB (OO7_11424, K8W6U4)

Pathway: DNA replication (genetic information processing) in Providencia sneebia DSM 19967.
